Organism: Carpediemonas membranifera. Proteins placed by automatic annotation (unreviewed entries).

Member: beta-ketoacyl-[acyl-carrier-protein] synthase I (EC 2.3.1.41); 3-oxoacyl-[acyl-carrier-protein] reductase (EC 1.1.1.100). Genes: J8273_4168 (A0A8J6E032)
  a fatty acyl-[ACP] + malonyl-[ACP] + H(+) = a 3-oxoacyl-[ACP] + holo-[ACP] + CO2 [RHEA:22836]
  a (3R)-hydroxyacyl-[ACP] + NADP(+) = a 3-oxoacyl-[ACP] + NADPH + H(+) [RHEA:17397]

Pathway: fatty acid beta-oxidation (lipid metabolism) in Carpediemonas membranifera.
